MapMan bin: Vesicle trafficking > ER export trafficking > Coat protein II (COPII) coatomer machinery > coat protein complex > scaffolding component Sec13
Species: Calamus simplicifolius
Database: MapMan bin assignment (PLAZA 5.0)
Identifier: 22.1.1.1.1
Parent bin: Vesicle trafficking > ER export trafficking > Coat protein II (COPII) coatomer machinery > coat protein complex

Genes assigned to this bin (3):
- CALSI_Maker00013884
- CALSI_Maker00049947
- CALSI_Maker00048643
